EMBL GEMs Xylophilus ampelinus CCH5 B3: Inorganic Ion Transport and Metabolism
Organism: Xylophilus ampelinus CCH5 B3
47 reactions and 38 genes.
The model file names no subsystems; reactions are grouped by the subsystem or pathway that their identifiers have in BiGG, VMH, KEGG or MetaCyc, so a group may be only a fragment of its pathway.

1. Calcium / sodium antiporter (1:1) (CAt6pp)
   Calcium [cytosol] + Sodium [periplasm] <-> Sodium [cytosol] + Calcium [periplasm]

2. Chloride transport out via proton antiport (2:1) (periplasm) (CLt3_2pp)
   H+ [cytosol] + 2 Chloride [periplasm] -> 2 Chloride [cytosol] + H+ [periplasm]

3. Cuprous Oxidase (Cu+1) (CU1Opp), EC 1.16.3
   4 Cu+ + 4 H+ + O2 -> 4 Cu2+ + 2 H2O  (periplasm)
   Genes: WP_066113416.1

4. Copper transport in via permease (no H+) (CU2tpp)
   Cu2+ [periplasm] -> Cu2+ [cytosol]
   Genes: WP_066123033.1

5. Copper (Cu+2) ABC transporter (periplasm) (CU2abcpp), EC 3.6.3.4
   ATP [cytosol] + Cu2+ [cytosol] + H2O [cytosol] -> ADP [cytosol] + H+ [cytosol] + Phosphate [cytosol] + Cu2+ [periplasm]
   Genes: WP_066119017.1 or WP_066119326.1

6. FMNH2-dependent monooxygenase (FDMO), EC 1.14.14.5
   Reduced FMN + Isethionic acid + O2 -> FMN + Glycolaldehyde + H+ + H2O + Sulfite  (cytosol)
   Genes: WP_066121876.1

7. FMNH2-dependent monooxygenase (methanesulfonate) (FDMO2), EC 1.14.14.5
   Reduced FMN + Methanesulfonate + O2 -> Formaldehyde + FMN + H+ + H2O + Sulfite  (cytosol)
   Genes: WP_066121876.1

8. FMNH2-dependent monooxygenase (ethanesulfonate) (FDMO3)
   Ethanesulfonate + Reduced FMN + O2 -> Acetaldehyde + FMN + H+ + H2O + Sulfite  (cytosol)
   Genes: WP_066121876.1

9. FMNH2-dependent monooxygenase (butanesulfonate) (FDMO4), EC 1.14.14.5
   Butanesulfonate + Reduced FMN + O2 -> Butanal + FMN + H+ + H2O + Sulfite  (cytosol)
   Genes: WP_066121876.1

10. FMNH2-dependent monooxygenase (sulfoacetate) (FDMO6)
   Reduced FMN + O2 + Sulfoacetate -> FMN + Glyoxylate + H+ + H2O + Sulfite  (cytosol)
   Genes: WP_066121876.1

11. Fe-enterobactin transport via ABC system (periplasm) (FEENTERabcpp), EC 3.6.3.34
   ATP [cytosol] + H2O [cytosol] + Fe-enterobactin [periplasm] -> ADP [cytosol] + Fe-enterobactin [cytosol] + H+ [cytosol] + Phosphate [cytosol]

12. Fe-enterobactin reduction (Fe(III)-unloading) (FEENTERR1)
   FADH2 + 2 Fe-enterobactin -> 2 Enterochelin + FAD + 2 Fe2+ + 2 H+  (cytosol)

13. Iron (Fe+2) transport out via proton antiport (periplasm) (FE2t3pp)
   Fe2+ [cytosol] + H+ [periplasm] -> H+ [cytosol] + Fe2+ [periplasm]
   Genes: WP_066116337.1

14. Iron (II) transport via ABC system (periplasm) (FE2abcpp)
   ATP [cytosol] + H2O [cytosol] + Fe2+ [periplasm] -> ADP [cytosol] + Fe2+ [cytosol] + H+ [cytosol] + Phosphate [cytosol]
   Genes: WP_066121851.1 or WP_066122996.1

15. Iron (+2) transport in via permease (no H+) (FE2tpp)
   Fe2+ [periplasm] -> Fe2+ [cytosol]
   Genes: WP_066123033.1

16. Ferroxidase (FEROpp), EC 1.16.3.1
   4 Fe2+ + 4 H+ + O2 -> 4 Fe3+ + 2 H2O  (periplasm)
   Genes: WP_066113416.1

17. Iron (III) transport via ABC system (periplasm to cytoplasm) (FE3abcpp), EC 3.6.3.30
   ATP [cytosol] + H2O [cytosol] + Fe3+ [periplasm] -> ADP [cytosol] + Fe3+ [cytosol] + H+ [cytosol] + Phosphate [cytosol]
   Genes: WP_066114336.1 and WP_066114339.1 and WP_066117522.1

18. Enterochelin transport (secretion periplasm) (FEENTERtex)
   Enterochelin [periplasm] + H+ [periplasm] -> H+ [cytosol] + Enterochelin [extracellular space]
   Genes: WP_066116099.1 or WP_083955319.1

19. Mercury (Hg+2) ABC transporter (periplasm) (HG2abcpp)
   ATP [cytosol] + H2O [cytosol] + Hg2+ [cytosol] -> ADP [cytosol] + H+ [cytosol] + Phosphate [cytosol] + Hg2+ [periplasm]
   Genes: WP_066119017.1

20. Mercury (Hg+2) transport out via proton antiport (periplasm) (HG2t3pp)
   Hg2+ [cytosol] + H+ [periplasm] -> H+ [cytosol] + Hg2+ [periplasm]
   Genes: WP_066116337.1

21. Magnesium (+2) transport in via diffusion (MG2tpp)
   Magnesium [periplasm] -> Magnesium [cytosol]
   Genes: WP_066116583.1

22. Magnesium (Mg+2) ABC transporter (ubtake, periplasm) (MG2uabcpp), EC 3.6.3.2
   ATP [cytosol] + H2O [cytosol] + Magnesium [periplasm] -> ADP [cytosol] + H+ [cytosol] + Magnesium [cytosol] + Phosphate [cytosol]
   Genes: WP_066121509.1

23. Molybdate transport via ABC system (periplasm) (MOBDabcpp), EC 3.6.3.29
   ATP [cytosol] + H2O [cytosol] + Molybdate [periplasm] -> ADP [cytosol] + H+ [cytosol] + Molybdate [cytosol] + Phosphate [cytosol]
   Genes: WP_066117768.1 and WP_066118950.1 and WP_066121801.1 and WP_066121805.1

24. Sodium transport out via proton antiport (cytoplasm to periplasm) (NAt3pp)
   Sodium [cytosol] + H+ [periplasm] -> H+ [cytosol] + Sodium [periplasm]
   Genes: WP_066114885.1 or WP_066120884.1

25. Ammonia reversible transport (periplasm) (NH4tpp)
   Ammonium [periplasm] <-> Ammonium [cytosol]
   Genes: WP_066113756.1 or WP_083955106.1 (can also be spontaneous)

26. O2 transport via diffusion (periplasm) (O2tpp)
   O2 [periplasm] <-> O2 [cytosol]
   Genes: none (spontaneous)

27. Phosphate reversible transport via symport (periplasm) (PIt2rpp)
   H+ [periplasm] + Phosphate [periplasm] <-> H+ [cytosol] + Phosphate [cytosol]
   Genes: WP_066117922.1

28. Phosphate transport via ABC system (uptake, periplasm) (PIuabcpp), EC 3.6.3.27
   ATP [cytosol] + H2O [cytosol] + Phosphate [periplasm] -> ADP [cytosol] + H+ [cytosol] + 2 Phosphate [cytosol]
   Genes: WP_066116098.1 and WP_066116099.1 and WP_083955072.1 and WP_083955074.1

29. Sulfate transport via ABC system (periplasm) (SULabcpp), EC 3.6.3.25
   ATP [cytosol] + H2O [cytosol] + Sulfate [periplasm] -> ADP [cytosol] + H+ [cytosol] + Phosphate [cytosol] + Sulfate [cytosol]
   Genes: WP_066117768.1 and WP_066118950.1 and WP_066121801.1 and WP_066121805.1

30. Thiosulfate transport via ABC system (periplasm) (TSULabcpp), EC 3.6.3.25
   ATP [cytosol] + H2O [cytosol] + Thiosulfate [periplasm] -> ADP [cytosol] + H+ [cytosol] + Phosphate [cytosol] + Thiosulfate [cytosol]
   Genes: WP_066117768.1 and WP_066118950.1 and WP_066121801.1 and WP_066121805.1

31. Cadmium (Cd+2) ABC transporter (periplasm) (CD2abcpp), EC 3.6.3.46
   ATP [cytosol] + Cadmium [cytosol] + H2O [cytosol] -> ADP [cytosol] + H+ [cytosol] + Phosphate [cytosol] + Cadmium [periplasm]
   Genes: WP_066119017.1

32. Cadmium (+2) transport in via permease (no H+) (CD2tpp)
   Cadmium [periplasm] -> Cadmium [cytosol]
   Genes: WP_066123033.1

33. Cadmium (Cd+2) transport out via proton antiport (periplasm) (CD2t3pp)
   Cadmium [cytosol] + H+ [periplasm] -> H+ [cytosol] + Cadmium [periplasm]
   Genes: WP_066114129.1 or WP_066115770.1 or WP_066116337.1

34. Cobalt (Co+2) ABC transporter (periplasm) (COBALT2abcpp)
   ATP [cytosol] + Co2+ [cytosol] + H2O [cytosol] -> ADP [cytosol] + H+ [cytosol] + Phosphate [cytosol] + Co2+ [periplasm]
   Genes: WP_066119017.1

35. Cobalt transport in via permease (no H+) (COBALT2tpp)
   Co2+ [periplasm] -> Co2+ [cytosol]
   Genes: WP_066116583.1 or WP_066123033.1

36. Cobalt (Co+2) transport out via proton antiport (periplasm) (COBALT2t3pp)
   Co2+ [cytosol] + H+ [periplasm] -> H+ [cytosol] + Co2+ [periplasm]
   Genes: WP_066114129.1 or WP_066115770.1 or WP_066116337.1

37. Potassium ABC transporter (periplasm) (Kabcpp), EC 3.6.3.12
   ATP [cytosol] + H2O [cytosol] + Potassium [periplasm] -> ADP [cytosol] + H+ [cytosol] + Potassium [cytosol] + Phosphate [cytosol]
   Genes: WP_066118810.1 and WP_066120958.1 and WP_083955377.1

38. Potassium transport out via proton antiport (periplasm) (Kt3pp)
   Potassium [cytosol] + H+ [periplasm] -> H+ [cytosol] + Potassium [periplasm]
   Genes: WP_066115713.1 or WP_066118435.1 or WP_066120884.1 or WP_066122117.1 or WP_066122281.1

39. Potassium transport in via proton symport (periplasm) (Kt2pp)
   H+ [periplasm] + Potassium [periplasm] -> H+ [cytosol] + Potassium [cytosol]
   Genes: WP_066117094.1 or WP_066120466.1

40. Manganese (Mn+2) transport out via proton antiport (periplasm) (MN2t3pp)
   Mn2+ [cytosol] + H+ [periplasm] -> H+ [cytosol] + Mn2+ [periplasm]
   Genes: WP_066114129.1 or WP_066115770.1 or WP_066116337.1

41. Manganese transport in via permease (no H+) (MN2tpp)
   Mn2+ [periplasm] -> Mn2+ [cytosol]
   Genes: WP_066123033.1

42. Nickle (Ni+2) ABC transporter (periplasm) (NI2abcpp), EC 3.6.3.24
   ATP [cytosol] + H2O [cytosol] + Nickel [cytosol] -> ADP [cytosol] + H+ [cytosol] + Phosphate [cytosol] + Nickel [periplasm]
   Genes: WP_066119017.1

43. Nickel (+2) transport in via permease (no H+) (NI2tpp)
   Nickel [periplasm] -> Nickel [cytosol]
   Genes: WP_066116583.1

44. Nickle (Ni+2) transport out via proton antiport (periplasm) (NI2t3pp)
   Nickel [cytosol] + H+ [periplasm] -> H+ [cytosol] + Nickel [periplasm]
   Genes: WP_066114129.1 or WP_066115770.1 or WP_066116337.1

45. Zinc (Zn+2) ABC transporter, efflux (periplasm) (ZN2abcpp), EC 3.6.3.5
   ATP [cytosol] + H2O [cytosol] + Zinc [cytosol] -> ADP [cytosol] + H+ [cytosol] + Phosphate [cytosol] + Zinc [periplasm]
   Genes: WP_066119017.1

46. Zinc transport in via permease (no H+) (ZN2tpp)
   Zinc [periplasm] -> Zinc [cytosol]
   Genes: WP_066123033.1

47. Zinc (Zn+2) transport out via proton antiport (periplasm) (ZN2t3pp)
   Zinc [cytosol] + H+ [periplasm] -> H+ [cytosol] + Zinc [periplasm]
   Genes: WP_066114129.1 or WP_066115770.1 or WP_066116337.1

Genes: WP_066119017.1, WP_066114129.1, WP_066115770.1, WP_066116337.1, WP_066123033.1, WP_066116583.1, WP_066113416.1, WP_066119326.1, WP_066121876.1, WP_066121851.1, WP_066122996.1, WP_066114336.1, WP_066114339.1, WP_066117522.1, WP_066116099.1, WP_083955319.1, WP_066118810.1, WP_066120958.1, WP_083955377.1, WP_066117094.1, WP_066120466.1, WP_066115713.1, WP_066118435.1, WP_066120884.1, WP_066122117.1, WP_066122281.1, WP_066121509.1, WP_066117768.1, WP_066118950.1, WP_066121801.1, WP_066121805.1, WP_066114885.1, WP_066113756.1, WP_083955106.1, WP_066117922.1, WP_066116098.1, WP_083955072.1, WP_083955074.1